Pathway: Pyruvate metabolism - Onychostoma macrolepis
KEGG pathway omc00620
Organism: Onychostoma macrolepis (Eukaryotes > Animals > Fishes > Cypriniformes)
Projected from a reference pathway through KEGG orthologs, so not all of it need apply to this organism.
Class: Metabolism > Carbohydrate metabolism

[Pyruvate oxidation, pyruvate => acetyl-CoA (module M00307, complete in this genome)]
(1) Pyruvate + Thiamin diphosphate => 2-(alpha-Hydroxyethyl)thiamine diphosphate. Pyruvate + Thiamin diphosphate <=> 2-(alpha-Hydroxyethyl)thiamine diphosphate + CO2 (R00014, EC 1.2.4.1). Catalysed by pyruvate dehydrogenase E1 component subunit alpha: pdha1a (131541250), pdha1b (131533110); pyruvate dehydrogenase E1 component subunit beta: pdhb (131531446).
(2) 2-(alpha-Hydroxyethyl)thiamine diphosphate + Enzyme N6-(lipoyl)lysine <=> [Dihydrolipoyllysine-residue acetyltransferase] S-acetyldihydrolipoyllysine + Thiamin diphosphate (R03270, EC 1.2.4.1). Catalysed by pyruvate dehydrogenase E1 component subunit alpha: pdha1a, pdha1b; pyruvate dehydrogenase E1 component subunit beta: pdhb.
(3) [Dihydrolipoyllysine-residue acetyltransferase] S-acetyldihydrolipoyllysine <=> Acetyl-CoA + Enzyme N6-(dihydrolipoyl)lysine. Acetyl-CoA + Enzyme N6-(dihydrolipoyl)lysine <=> CoA + [Dihydrolipoyllysine-residue acetyltransferase] S-acetyldihydrolipoyllysine (R02569, EC 2.3.1.12). Catalysed by pyruvate dehydrogenase E2 component (dihydrolipoyllysine-residue acetyltransferase): dlat (131528758).
* Alternative to steps 1-3: Pyruvate => Acetyl-CoA. Pyruvate + CoA + NAD+ <=> Acetyl-CoA + CO2 + NADH + H+ (R00209, EC 1.2.1.104). Catalysed by pyruvate dehydrogenase E1 component subunit alpha: pdha1a, pdha1b; pyruvate dehydrogenase E1 component subunit beta: pdhb; dihydrolipoyl dehydrogenase: dldh (131534905); pyruvate dehydrogenase E2 component (dihydrolipoyllysine-residue acetyltransferase): dlat.
(4) Enzyme N6-(dihydrolipoyl)lysine <=> Enzyme N6-(lipoyl)lysine. Enzyme N6-(dihydrolipoyl)lysine + NAD+ <=> Enzyme N6-(lipoyl)lysine + NADH + H+ (R07618, EC 1.8.1.4). Catalysed by dihydrolipoyl dehydrogenase: dldh.

[Further reactions]
* (S)-Malate <=> Pyruvate + CO2. (S)-Malate + NADP+ <=> Pyruvate + CO2 + NADPH + H+ (R00216, EC 1.1.1.40). Catalysed by malate dehydrogenase (oxaloacetate-decarboxylating)(NADP+): me1 (131522226), me3 (131547267).
* Oxaloacetate <=> (S)-Malate. (S)-Malate + NAD+ <=> Oxaloacetate + NADH + H+ (R00342, EC 1.1.1.37). Catalysed by malate dehydrogenase: mdh1aa (131548512), mdh1ab (131522771); malate dehydrogenase: mdh2 (131548215).
* Phosphoenolpyruvate => Pyruvate. ATP + Pyruvate <=> ADP + Phosphoenolpyruvate (R00200, EC 2.7.1.40). Catalysed by pyruvate kinase: pkma (131524713), pkmb (131534528), pklr (131521330).
* Acetyl phosphate => Acetate. Acetyl phosphate + H2O <=> Acetate + Orthophosphate (R00317, EC 3.6.1.7). Catalysed by acylphosphatase: acyp2 (131549633), acyp1 (131522688).
* Acetyl-CoA => Acetate. Acetyl-CoA + H2O <=> CoA + Acetate (R00227, EC 3.1.2.1). Catalysed by acetyl-CoA hydrolase: 131548491.
* Acetate <=> Acetyl adenylate. ATP + Acetate <=> Diphosphate + Acetyl adenylate (R00316, EC 6.2.1.1). Catalysed by acetyl-CoA synthetase: acss1 (131523704), acss2 (131532063), acss2l (131526218).
* Acetyl adenylate <=> Acetyl-CoA. Acetyl adenylate + CoA <=> AMP + Acetyl-CoA (R00236, EC 6.2.1.1). Catalysed by acetyl-CoA synthetase: acss1, acss2, acss2l.
* Acetyl-CoA => Acetoacetyl-CoA. 2 Acetyl-CoA <=> CoA + Acetoacetyl-CoA (R00238, EC 2.3.1.9). Catalysed by acetyl-CoA C-acetyltransferase: acat1 (131548441), acat2 (131527123).
* (S)-Malate <=> Pyruvate. (S)-Malate + NAD+ <=> Pyruvate + CO2 + NADH + H+ (R00214, EC 1.1.1.38). Catalysed by malate dehydrogenase (oxaloacetate-decarboxylating): me2 (131541434).
* Pyruvate => Oxaloacetate. ATP + Pyruvate + HCO3- <=> ADP + Orthophosphate + Oxaloacetate (R00344, EC 6.4.1.1). Catalysed by pyruvate carboxylase: pcxb (131543730), pcxa (131528283).
* Acetyl-CoA => Malonyl-CoA. ATP + Acetyl-CoA + HCO3- <=> ADP + Orthophosphate + Malonyl-CoA (R00742, EC 6.4.1.2). Catalysed by acetyl-CoA carboxylase / biotin carboxylase 2: acacb (131541304); acetyl-CoA carboxylase / biotin carboxylase 1: acaca (131541380).
* (R)-Lactate => Pyruvate. (R)-Lactate + 2 Ferricytochrome c <=> Pyruvate + 2 Ferrocytochrome c + 2 H+ (R00197, EC 1.1.2.4). Catalysed by D-lactate dehydrogenase (cytochrome): ldhd (131533918).
* Phosphoenolpyruvate => Pyruvate. Nucleoside triphosphate + Pyruvate <=> NDP + Phosphoenolpyruvate (R02320, EC 2.7.1.40). Catalysed by pyruvate kinase: pkma, pkmb, pklr.
* Oxaloacetate <=> Phosphoenolpyruvate. GTP + Oxaloacetate <=> GDP + Phosphoenolpyruvate + CO2 (R00431, EC 4.1.1.32). Catalysed by phosphoenolpyruvate carboxykinase (GTP): pck2 (131533420), pck1 (131542585).
* Oxaloacetate <=> Phosphoenolpyruvate. ITP + Oxaloacetate <=> IDP + Phosphoenolpyruvate + CO2 (R00726, EC 4.1.1.32). Catalysed by phosphoenolpyruvate carboxykinase (GTP): pck2, pck1.
* (S)-Malate <=> Fumarate. (S)-Malate <=> Fumarate + H2O (R01082, EC 4.2.1.2). Catalysed by fumarate hydratase, class II: fh (131551556).
* (S)-Lactate <=> Pyruvate. (S)-Lactate + NAD+ <=> Pyruvate + NADH + H+ (R00703, EC 1.1.1.27). Catalysed by L-lactate dehydrogenase: ldha (131534033), ldhbb (131534632), ldhba (131539484).
* Ethanol <=> Acetaldehyde. Ethanol + NADP+ <=> Acetaldehyde + NADPH + H+ (R00746, EC 1.1.1.2). Catalysed by alcohol dehydrogenase (NADP+): akr1a1a (131541579), akr1a1b (131542358).
* Acetaldehyde <=> Acetate. Acetaldehyde + NAD+ + H2O <=> Acetate + NADH + H+ (R00710, EC 1.2.1.3). Catalysed by aldehyde dehydrogenase (NAD+): 131541617, aldh3a2a (131520501), aldh3a1 (131520502), aldh16a1 (131537282), aldh3a2b (131528443); aldehyde dehydrogenase family 9 member A1: aldh9a1b (131526279), aldh9a1a.1 (131545954); aldehyde dehydrogenase family 7 member A1: aldh7a1 (131547733).
* Ethanol <=> Acetaldehyde. Ethanol + NAD+ <=> Acetaldehyde + NADH + H+ (R00754, EC 1.1.1.1). Catalysed by S-(hydroxymethyl)glutathione dehydrogenase / alcohol dehydrogenase: adh8a (131551802), 131551803, zgc:77938 (131553172), adh5l (131553173), adh5 (131553447).
* (R)-S-Lactoylglutathione => (R)-Lactate. (R)-S-Lactoylglutathione + H2O <=> Glutathione + (R)-Lactate (R01736, EC 3.1.2.6). Catalysed by hydroxyacylglutathione hydrolase: hagh (131536630).
* (R)-Lactaldehyde <=> Methylglyoxal. (R)-Lactaldehyde + NAD+ <=> Methylglyoxal + NADH + H+ (R02527, EC 1.1.1.79). Catalysed by glyoxylate/hydroxypyruvate reductase: grhprb (131536897), grhpra (131553106).
* (R)-S-Lactoylglutathione <=> Methylglyoxal. (R)-S-Lactoylglutathione <=> Glutathione + Methylglyoxal (R02530, EC 4.4.1.5). Catalysed by lactoylglutathione lyase: glo1 (131552771).

[Compounds on the reference map, across all species]
Pyruvate; Acetyl-CoA; Acetate; Oxaloacetate; Succinate; Formate; Thiamin diphosphate; Phosphoenolpyruvate; Malonyl-CoA; Acetaldehyde; Fumarate; (S)-Malate; (S)-Lactate; Acetyl phosphate; (R)-Lactate; Acetoacetyl-CoA; (S)-Lactaldehyde; Ethanol; Methylglyoxal; (R)-Lactaldehyde; (R)-2-Hydroxybutane-1,2,4-tricarboxylate; (R)-2-Ethylmalate; alpha-Isopropylmalate; Acetylenedicarboxylate; (R)-S-Lactoylglutathione; 2-Hydroxyethylenedicarboxylate; 2-(alpha-Hydroxyethyl)thiamine diphosphate; Acetyl adenylate; 2-Propylmalate; Enzyme N6-(lipoyl)lysine; Enzyme N6-(dihydrolipoyl)lysine; [Dihydrolipoyllysine-residue acetyltransferase] S-acetyldihydrolipoyllysine

[Modules complete in this genome]
* Pyruvate oxidation, pyruvate => acetyl-CoA (M00307)

[Related pathways]
* Glycolysis / Gluconeogenesis; Citrate cycle (TCA cycle); Fatty acid biosynthesis; Alanine, aspartate and glutamate metabolism; Glycine, serine and threonine metabolism; Valine, leucine and isoleucine biosynthesis; Glyoxylate and dicarboxylate metabolism; Propanoate metabolism; Butanoate metabolism; Nicotinate and nicotinamide metabolism
